Clusters of the STRING functional association network
Organism: Papaver somniferum
Each line gives the genes, then the name.

C5167_036478, C5167_036475, C5167_036712, C5167_036662, C5167_037135, C5167_036851, C5167_036481, C5167_038093, C5167_039199, C5167_012148, C5167_014150, C5167_013856, C5167_014090, C5167_005630, C5167_007075, C5167_021949, C5167_007080, C5167_006496, C5167_021763, C5167_021950, C5167_023443, C5167_024187, C5167_025589, C5167_025549, C5167_025510, C5167_008360, C5167_008864, C5167_009240, C5167_009783, C5167_011585, C5167_034889, C5167_050911, C5167_050883, C5167_001179, C5167_001681, C5167_002511, C5167_003871, C5167_003699, C5167_043575, C5167_043584, C5167_043578, C5167_043596, C5167_045173, C5167_044001, C5167_045366, C5167_046018, C5167_047156, C5167_046844, C5167_047636, C5167_047566 -> Nucleosome core
C5167_036475, C5167_036712, C5167_036662, C5167_036851, C5167_036481, C5167_038093, C5167_039199, C5167_012148, C5167_014150, C5167_013856, C5167_014090, C5167_005630, C5167_007075, C5167_021949, C5167_007080, C5167_006496, C5167_021763, C5167_021950, C5167_023443, C5167_024187, C5167_025589, C5167_025549, C5167_025510, C5167_008360, C5167_008864, C5167_009240, C5167_009783, C5167_011585, C5167_034889, C5167_050911, C5167_050883, C5167_002511, C5167_003871, C5167_003699, C5167_043575, C5167_043584, C5167_043578, C5167_045173, C5167_044001, C5167_045366, C5167_046018, C5167_046844, C5167_047636, C5167_047566 -> Nucleosome core
C5167_036662, C5167_036851, C5167_036481, C5167_039199, C5167_012148, C5167_014150, C5167_014090, C5167_005630, C5167_007075, C5167_021949, C5167_007080, C5167_006496, C5167_021763, C5167_021950, C5167_023443, C5167_024187, C5167_025589, C5167_025549, C5167_025510, C5167_008360, C5167_008864, C5167_009240, C5167_009783, C5167_011585, C5167_034889, C5167_050911, C5167_002511, C5167_003871, C5167_003699, C5167_043578, C5167_045173, C5167_044001, C5167_046018, C5167_047636, C5167_047566 -> Nucleosome core
C5167_036662, C5167_036851, C5167_012148, C5167_014150, C5167_014090, C5167_005630, C5167_007075, C5167_021949, C5167_007080, C5167_006496, C5167_021763, C5167_021950, C5167_024187, C5167_025589, C5167_025549, C5167_025510, C5167_009240, C5167_009783, C5167_011585, C5167_034889, C5167_050911, C5167_002511, C5167_003871, C5167_003699, C5167_043578, C5167_044001, C5167_047636, C5167_047566 -> Nucleosome core, and Core histone H2A/H2B/H3/H4
C5167_036662, C5167_036851, C5167_014150, C5167_014090, C5167_005630, C5167_021949, C5167_021763, C5167_021950, C5167_024187, C5167_025589, C5167_009240, C5167_009783, C5167_034889, C5167_050911, C5167_002511, C5167_003871, C5167_043578, C5167_044001, C5167_047636, C5167_047566 -> Mixed, incl. Histone H4, and Recognition and association of DNA glycosylase with site containing an affected purine
C5167_038437, C5167_038445, C5167_041159, C5167_025185, C5167_017214, Rps19, C5167_015621, C5167_005069, C5167_008615, C5167_008781, C5167_032061, C5167_002251 -> Mixed, incl. Organellar small ribosomal subunit, and Surfeit locus 1/4
C5167_036851, C5167_014150, C5167_014090, C5167_005630, C5167_021949, C5167_021950, C5167_009240, C5167_050911, C5167_003871, C5167_043578, C5167_044001, C5167_047566 -> Mixed, incl. CENP-T/Histone H4, histone fold, and Core histone H2A/H2B/H3/H4
C5167_036851, C5167_014090, C5167_005630, C5167_003871, C5167_043578, C5167_044001, C5167_047566 -> Mixed, incl. Core histone H2A/H2B/H3/H4, and Associated with SET domains
C5167_038437, C5167_038445, C5167_008781, C5167_032061, C5167_002251 -> Mixed, incl. Ribosomal protein S18, and Plastid small ribosomal subunit
C5167_039199, C5167_008360, C5167_008864, C5167_045173, C5167_046018 -> Histone H2A conserved site, and CENP-T/Histone H4, histone fold
C5167_038093, C5167_013856, C5167_043584, C5167_045366, C5167_046844 -> Mixed, incl. Peptidase of plants and bacteria, and CENP-T/Histone H4, histone fold
C5167_036478, C5167_037135, C5167_001179, C5167_001681, C5167_043596, C5167_047156 -> Mixed, incl. Histone H4, and Histone H3
C5167_038105, C5167_015818, C5167_001318, C5167_002571, C5167_043597, C5167_047377 -> Mixed, incl. Peptidase of plants and bacteria, and CENP-T/Histone H4, histone fold
C5167_041159, C5167_025185, C5167_017214, Rps19, C5167_008615 -> Mixed, incl. Ribosomal protein L6, conserved site, and Ribosomal protein L3, bacterial/organelle-type
C5167_036538, C5167_037168, C5167_036887, C5167_039495, C5167_038336, C5167_038651, C5167_039806, C5167_039922, C5167_039172, C5167_040815, C5167_017104, C5167_017779, C5167_019323, C5167_020675, C5167_020208, C5167_021021, C5167_012376, C5167_013094, C5167_014003, C5167_014078, C5167_013255, C5167_013744, C5167_015446, C5167_014816, C5167_007162, C5167_024372, C5167_025686, C5167_008013, C5167_025413, C5167_008130, C5167_008409, C5167_009023, C5167_009256, C5167_011021, C5167_033615, C5167_035605, C5167_047987, C5167_001803, C5167_001098, C5167_003880, C5167_003801, C5167_043926, C5167_043177, C5167_044381 -> Mixed, incl. Transcriptional Regulation by E2F6, and HDACs deacetylate histones
C5167_036538, C5167_037168, C5167_036887, C5167_039495, C5167_038336, C5167_038651, C5167_039922, C5167_039172, C5167_017104, C5167_017779, C5167_019323, C5167_020675, C5167_020208, C5167_021021, C5167_012376, C5167_013094, C5167_014003, C5167_014078, C5167_013255, C5167_013744, C5167_015446, C5167_007162, C5167_024372, C5167_025686, C5167_008013, C5167_025413, C5167_008130, C5167_009023, C5167_009256, C5167_011021, C5167_033615, C5167_035605, C5167_047987, C5167_001803, C5167_001098, C5167_043926, C5167_043177 -> Mixed, incl. Transcriptional Regulation by E2F6, and Histone-lysine N-methyltransferase EZH1/2-like
C5167_036538, C5167_037168, C5167_036887, C5167_039495, C5167_038651, C5167_039922, C5167_039172, C5167_017104, C5167_017779, C5167_019323, C5167_020675, C5167_020208, C5167_021021, C5167_013094, C5167_014003, C5167_014078, C5167_013744, C5167_015446, C5167_007162, C5167_024372, C5167_008130, C5167_009023, C5167_009256, C5167_011021, C5167_033615, C5167_035605, C5167_047987, C5167_001803, C5167_001098, C5167_043926, C5167_043177 -> Transcriptional Regulation by E2F6, and Histone-lysine N-methyltransferase EZH1/2-like
C5167_036538, C5167_036887, C5167_039495, C5167_038651, C5167_039922, C5167_039172, C5167_017104, C5167_019323, C5167_020675, C5167_020208, C5167_021021, C5167_013094, C5167_014003, C5167_014078, C5167_015446, C5167_007162, C5167_024372, C5167_008130, C5167_009023, C5167_009256, C5167_011021, C5167_033615, C5167_035605, C5167_001098, C5167_043926, C5167_043177 -> Transcriptional Regulation by E2F6, and Histone-lysine N-methyltransferase EZH1/2-like
C5167_036538, C5167_036887, C5167_038651, C5167_039922, C5167_039172, C5167_017104, C5167_020208, C5167_013094, C5167_014003, C5167_014078, C5167_015446, C5167_007162, C5167_024372, C5167_008130, C5167_009023, C5167_009256, C5167_011021, C5167_033615, C5167_035605, C5167_001098, C5167_043177 -> PcG protein complex, and Polycomb protein, VEFS-Box
C5167_036538, C5167_036887, C5167_038651, C5167_039922, C5167_039172, C5167_017104, C5167_020208, C5167_014003, C5167_014078, C5167_015446, C5167_007162, C5167_009256, C5167_011021, C5167_033615, C5167_035605, C5167_001098 -> Histone-lysine N-methyltransferase EZH1/2-like, and Regulation of PTEN gene transcription
C5167_036538, C5167_036887, C5167_038651, C5167_017104, C5167_020208, C5167_014003, C5167_015446, C5167_007162, C5167_009256, C5167_011021, C5167_001098 -> CXC domain, and Regulation of PTEN gene transcription
C5167_038651, C5167_020208, C5167_007162, C5167_009256, C5167_001098 -> Mixed, incl. Polycomb protein, VEFS-Box, and CXC domain
C5167_036538, C5167_036887, C5167_014003, C5167_015446, C5167_011021 -> Mixed, incl. Zinc finger, CCCH-type, TRM13, and CXC domain
C5167_039922, C5167_039172, C5167_014078, C5167_033615, C5167_035605 -> Mixed, incl. Polycomb protein, VEFS-Box, and Histone-lysine N-methyltransferase EZH1/2-like
C5167_037630, C5167_039149, C5167_037715, C5167_039910, C5167_018495, C5167_020857, C5167_012288, C5167_014932, C5167_015338, C5167_021719, C5167_022961, C5167_025550, C5167_010182, C5167_009416, C5167_003892, C5167_033505, C5167_033412, C5167_034043, C5167_048776, C5167_001005, C5167_001572, C5167_003756, C5167_043869, C5167_046951 -> Histone H3/CENP-A, and N-glycan antennae elongation in the medial/trans-Golgi
C5167_037630, C5167_039149, C5167_037715, C5167_018495, C5167_020857, C5167_012288, C5167_014932, C5167_021719, C5167_022961, C5167_025550, C5167_010182, C5167_009416, C5167_003892, C5167_033505, C5167_033412, C5167_048776, C5167_001005, C5167_001572, C5167_043869 -> Histone H3/CENP-A, and N-glycan antennae elongation in the medial/trans-Golgi
C5167_037630, C5167_039149, C5167_037715, C5167_012288, C5167_021719, C5167_010182, C5167_009416, C5167_003892, C5167_033505, C5167_048776, C5167_001572 -> N-glycan antennae elongation in the medial/trans-Golgi, and Histone H3/CENP-A
C5167_037630, C5167_037715, C5167_012288, C5167_009416, C5167_003892, C5167_001572 -> N-glycan antennae elongation in the medial/trans-Golgi, and Histone H3/CENP-A
C5167_018495, C5167_020857, C5167_022961, C5167_033412, C5167_043869 -> Protein TONSOKU, and COMM domain
C5167_038384, C5167_037696, C5167_041263, C5167_020265, C5167_005313, C5167_025866, C5167_009760, C5167_033240, C5167_048876, C5167_050018, C5167_043783, C5167_047376 -> Organellar large ribosomal subunit, and Ribosomal protein S18
C5167_039530, C5167_018230, C5167_018296, C5167_020134, C5167_013372, C5167_014018, C5167_004437, C5167_005724, C5167_025357, C5167_024350, C5167_008396, C5167_011607, C5167_035384, C5167_000369, C5167_001665, C5167_042448, C5167_003220, C5167_003488, C5167_042267, C5167_003775, C5167_045009, C5167_045855, C5167_047287 -> Mixed, incl. DNA replication-dependent chromatin assembly, and HIR complex
C5167_039530, C5167_018230, C5167_018296, C5167_020134, C5167_013372, C5167_014018, C5167_004437, C5167_005724, C5167_025357, C5167_024350, C5167_011607, C5167_035384, C5167_000369, C5167_003488, C5167_042267, C5167_045855, C5167_047287 -> Mixed, incl. DNA replication-dependent chromatin assembly, and Subtelomeric heterochromatin assembly
C5167_018230, C5167_018296, C5167_020134, C5167_014018, C5167_004437, C5167_005724, C5167_035384 -> Mixed, incl. Subtelomeric heterochromatin assembly, and Chromatin remodeling at centromere
C5167_013372, C5167_025357, C5167_024350, C5167_011607, C5167_000369, C5167_042267, C5167_045855 -> Mixed, incl. CAF-1 complex, and WD repeat HIR1-like
C5167_025866, C5167_009760, C5167_033240, C5167_048876, C5167_050018 -> Mixed, incl. MRP-L47 superfamily, mitochondrial, and Mitochondrial ribosomal protein L37
C5167_038112, C5167_040256, C5167_018223, C5167_017025, C5167_017852, C5167_020884, C5167_012360, C5167_021090, C5167_013439, C5167_013590, C5167_015423, C5167_005149, C5167_006176, C5167_006644, C5167_022448, C5167_024584, C5167_024648, C5167_025638, C5167_025136, C5167_010466, C5167_031411, C5167_031412, C5167_031409, C5167_034246, C5167_033370, C5167_033698, C5167_049178, C5167_050107, C5167_000958, C5167_000068, C5167_042443, C5167_003197, C5167_003717, C5167_042686, C5167_047234, C5167_046243, C5167_047579 -> Set1C/COMPASS complex, and Alfin
C5167_038112, C5167_040256, C5167_017025, C5167_017852, C5167_020884, C5167_021090, C5167_013439, C5167_013590, C5167_015423, C5167_005149, C5167_006176, C5167_006644, C5167_024584, C5167_024648, C5167_025638, C5167_025136, C5167_010466, C5167_031411, C5167_031412, C5167_034246, C5167_033698, C5167_049178, C5167_050107, C5167_000958, C5167_000068, C5167_042443, C5167_003197, C5167_003717, C5167_042686, C5167_047234, C5167_046243, C5167_047579 -> Set1C/COMPASS complex, and Alfin1-like, PHD finger
C5167_038112, C5167_040256, C5167_017025, C5167_017852, C5167_020884, C5167_013439, C5167_013590, C5167_015423, C5167_005149, C5167_006176, C5167_006644, C5167_024584, C5167_024648, C5167_025638, C5167_025136, C5167_010466, C5167_031411, C5167_034246, C5167_049178, C5167_050107, C5167_000958, C5167_000068, C5167_042443, C5167_003197, C5167_042686, C5167_046243, C5167_047579 -> Set1C/COMPASS complex, and Alfin1-like, PHD finger
C5167_038112, C5167_040256, C5167_017025, C5167_020884, C5167_013439, C5167_013590, C5167_015423, C5167_005149, C5167_006176, C5167_006644, C5167_024584, C5167_025638, C5167_025136, C5167_010466, C5167_031411, C5167_034246, C5167_049178, C5167_000068, C5167_042443, C5167_003197, C5167_046243, C5167_047579 -> Set1C/COMPASS complex, and ATX1/2, PHD domain
C5167_038112, C5167_040256, C5167_017025, C5167_020884, C5167_013439, C5167_013590, C5167_015423, C5167_005149, C5167_006176, C5167_024584, C5167_025136, C5167_010466, C5167_034246, C5167_049178, C5167_000068, C5167_003197, C5167_046243 -> Set1C/COMPASS complex, and ATX1/2, PHD domain
